EMBL GEMs Corynebacterium diphtheriae NCTC11397: Pentose phosphate pathway
Organism: Corynebacterium diphtheriae NCTC11397
8 reactions and 7 genes.
The model file names no subsystems; reactions are grouped by the subsystem or pathway that their identifiers have in BiGG, VMH, KEGG or MetaCyc, so a group may be only a fragment of its pathway.

1. Glucose 6-phosphate dehydrogenase, EC 1.1.1.49
   D-Glucose 6-phosphate + NADP+ ⇌ 6-phospho-D-glucono-1,5-lactone + H+ + NADPH  (cytosol)
   Genes: zwf [WP_010934970_1]

2. 6-phosphogluconolactonase, EC 3.1.1.31
   6-phospho-D-glucono-1,5-lactone + H2O → 6-Phospho-D-gluconate + H+  (cytosol)
   Genes: pgl [WP_003851591_1]

3. Phosphogluconate dehydrogenase, EC 1.1.1.44
   6-Phospho-D-gluconate + NADP+ → CO2 + NADPH + D-Ribulose 5-phosphate  (cytosol)
   Genes: gndA [WP_014310407_1]

4. Ribulose 5-phosphate 3-epimerase, EC 5.1.3.1
   D-Ribulose 5-phosphate ⇌ D-Xylulose 5-phosphate  (cytosol)
   Genes: rpe [WP_014303450_1]

5. Transketolase, EC 2.2.1.1
   Alpha-D-Ribose 5-phosphate + D-Xylulose 5-phosphate ⇌ Glyceraldehyde 3-phosphate + Sedoheptulose 7-phosphate  (cytosol)
   Genes: tkt [WP_014308348_1]

6. Transaldolase, EC 2.2.1.2
   Glyceraldehyde 3-phosphate + Sedoheptulose 7-phosphate ⇌ D-Erythrose 4-phosphate + D-Fructose 6-phosphate  (cytosol)
   Genes: tal [WP_014310460_1]

7. Transketolase, EC 2.2.1.1
   D-Erythrose 4-phosphate + D-Xylulose 5-phosphate ⇌ D-Fructose 6-phosphate + Glyceraldehyde 3-phosphate  (cytosol)
   Genes: tkt [WP_014308348_1]

8. Ribose-5-phosphate isomerase, EC 5.3.1.6
   Alpha-D-Ribose 5-phosphate ⇌ D-Ribulose 5-phosphate  (cytosol)
   Genes: AT687_RS08725 [WP_003852484_1]

Genes: zwf, gndA, pgl, rpe, AT687_RS08725, tal, tkt